Fatty acid synthesis in Streptomyces scabiei 87 22
Subsystem of EMBL GEMs Streptomyces scabiei 87 22, a genome-scale metabolic model of Streptomyces scabiei 87 22. It holds 3 reactions and 2 genes.
The model file names no subsystems; reactions are grouped by the subsystem or pathway that their identifiers have in BiGG, VMH, KEGG or MetaCyc, so a group may be only a fragment of its pathway.

1. B-ketoacyl synthetase (octadecanoate), EC 2.3.1.41
   Acetyl-CoA + 23 H+ + 8 Malonyl-CoA + 16 NADPH => 8 CO2 + 9 CoA + 7 H2O + 16 NADP+ + Octadecanoate (n-C18:0)  (cytosol)
   Genes: ACSCB3_RS36535 [WP_012999539_1] and ACSCB3_RS14405 [WP_013003979_1]

2. B-ketoacyl synthetase (n-C18:1)
   Acetyl-CoA + 22 H+ + 8 Malonyl-CoA + 15 NADPH => 8 CO2 + 9 CoA + 7 H2O + 15 NADP+ + Octadecenoate (n-C18:1)  (cytosol)
   Genes: ACSCB3_RS36535 [WP_012999539_1] and ACSCB3_RS14405 [WP_013003979_1]

3. B-ketoacyl synthetase (n-C16:1)
   Acetyl-CoA + 19 H+ + 7 Malonyl-CoA + 13 NADPH => 7 CO2 + 8 CoA + 6 H2O + Hexadecenoate (n-C16:1) + 13 NADP+  (cytosol)
   Genes: ACSCB3_RS36535 [WP_012999539_1] and ACSCB3_RS14405 [WP_013003979_1]

Genes: ACSCB3_RS36535, ACSCB3_RS14405